A KEGG organism pathway
Organism: Arcanobacterium pinnipediorum (Prokaryotes > Bacteria > Actinomycetota > Arcanobacterium)
Projected from a reference pathway through KEGG orthologs, so not all of it need apply to this organism.

## Interactions and regulation (reference wiring, genes placed by orthology)
Key: -> activation, -| inhibition, => induced expression, =| repressed expression, --- binding, -+- dissociation, ..> indirect effect, -/- lost interaction, ... state change.
Orthophosphate is linked to NG665_05965 [senX3] (relation type not given)
NG665_05965 [senX3] -> NG665_05960 [regX3] (phosphorylation)
NG665_05960 [regX3] => pstS; NG665_05965 [senX3]
CO is linked to NG665_05435 [devS] (relation type not given)
NG665_05435 [devS] -> NG665_05440 [devR] (phosphorylation)
Nitric oxide is linked to NG665_05435 [devS] (relation type not given)
mtrB -> mtrA (phosphorylation)
mtrA => dnaA

## Genes
NG665_05965: ATP-binding protein [K07768; EC 2.7.13.3]
NG665_05960: response regulator transcription factor [K07776]
pstS (NG665_05955): phosphate ABC transporter substrate-binding protein PstS [K02040]
NG665_01230: trypsin-like peptidase domain-containing protein [K08372; EC 3.4.21.-]
mtrB (NG665_06970): MtrAB system histidine kinase MtrB [K07654; EC 2.7.13.3]
mtrA (NG665_06975): MtrAB system response regulator MtrA [K07670]
dnaA (NG665_00005): chromosomal replication initiator protein DnaA [K02313]
NG665_05785: metal ABC transporter substrate-binding protein [K11601]
NG665_05780: metal ABC transporter ATP-binding protein [K11603; EC 7.2.2.5]
NG665_05775: metal ABC transporter permease [K11602]
NG665_02000: NAD-dependent malic enzyme [K00027; EC 1.1.1.38]
NG665_07590: response regulator transcription factor [K07693]
NG665_05435: GAF domain-containing protein [K07682; EC 2.7.13.3]
NG665_05440: response regulator transcription factor [K07695]
NG665_06065: hypothetical protein [K02651]
tadA (NG665_06080): Flp pilus assembly complex ATPase component TadA [K02283; EC 7.4.2.8]
NG665_08060: TadA family conjugal transfer-associated ATPase [K02283; EC 7.4.2.8]
NG665_06075: type II secretion system F family protein [K12510]
NG665_08055: hypothetical protein [K12510]
NG665_06070: type II secretion system F family protein [K12511]
NG665_08050: type II secretion system F family protein [K12511]
NG665_03705: glutamine synthetase family protein [K01915; EC 6.3.1.2]
glnA (NG665_03720): type I glutamate--ammonia ligase [K01915; EC 6.3.1.2]
NG665_08085: Crp/Fnr family transcriptional regulator [K10914]
NG665_05415: cytochrome ubiquinol oxidase subunit I [K00425; EC 7.1.1.7]
cydB (NG665_05420): cytochrome d ubiquinol oxidase subunit II [K00426; EC 7.1.1.7]
NG665_00435: low molecular weight phosphotyrosine protein phosphatase [K25307; EC 3.1.3.48]

This pathway is Two-component system - Arcanobacterium pinnipediorum.
KEGG pathway apii02020
Class: Environmental Information Processing > Signal transduction
